Organism: Zea mays B97
Source: MaizeGDB_E2P2_B97 E2P2 pathway table (computationally predicted pathway/genome database)

Reactions in order:
1. S-methyl-5-thio-α-D-ribose 1-phosphate => 5-(methylsulfanyl)-ribulose 1-phosphate (EC 5.3.1.23)
   enzyme: S-methyl-5-thioribose-1-phosphate isomerase, encoded by Zm00018ab174140
2. 5-(methylsulfanyl)-ribulose 1-phosphate => 5-(methylsulfanyl)-2,3-dioxopentyl 1-phosphate + H2O (EC 4.2.1.109)
   enzyme: methylthioribulose 1-phosphate dehydratase, encoded by Zm00018ab131160, Zm00018ab175500
3. 5-(methylsulfanyl)-2,3-dioxopentyl 1-phosphate => H+ + 2-hydroxy-5-(methylsulfanyl)-3-oxopent-1-enyl 1-phosphate (EC 5.3.2.5)
   no enzyme is linked to this step in the database
4. 2-hydroxy-5-(methylsulfanyl)-3-oxopent-1-enyl 1-phosphate + H2O => 1,2-dihydroxy-5-(methylsulfanyl)pent-1-en-3-one + phosphate (EC 3.1.3.87)
   no enzyme is linked to this step in the database
5. 1,2-dihydroxy-5-(methylsulfanyl)pent-1-en-3-one + dioxygen => H+ + 4-(methylsulfanyl)-2-oxobutanoate + formate (EC 1.13.11.54)
   enzyme: acireductone dioxygenase (Fe(2+)-requiring), encoded by Zm00018ab004950, Zm00018ab039630, Zm00018ab050390, Zm00018ab137080, Zm00018ab174770, Zm00018ab243730, Zm00018ab244560, Zm00018ab402230, Zm00018ab441240
6. 2-oxoglutaramate + L-methionine <=> L-glutamine + 4-(methylsulfanyl)-2-oxobutanoate (EC 2.6.1)
   no enzyme is linked to this step in the database
7. 2-oxoglutaramate + H2O => 2-oxoglutarate + ammonium (EC 3.5.1.3, 3.5.1.111)
   enzyme: omega-amidase, encoded by Zm00018ab006180, Zm00018ab420770

Genes (14): Zm00018ab174140, Zm00018ab131160, Zm00018ab175500, Zm00018ab004950, Zm00018ab039630, Zm00018ab050390, Zm00018ab137080, Zm00018ab174770, Zm00018ab243730, Zm00018ab244560, Zm00018ab402230, Zm00018ab441240, Zm00018ab006180, Zm00018ab420770

Pathway name: S-methyl-5-thio-α-D-ribose 1-phosphate degradation I

Identifier: PWY-4361
Pathway class: S-methyl-5-thio-α-D-ribose 1-phosphate Degradation
Part of: L-methionine salvage cycle II (plants)
Linked pathways: S-methyl-5-thio-α-D-ribose 1-phosphate -> S-methyl-5'-thioadenosine degradation II; L-methionine -> S-adenosyl-L-methionine biosynthesis

Summary (from the reference record of this pathway):
General Background Polyamines, organic molecules with multiple amino groups, are critical for proper regulation of the cell cycle, and are synthesized in large amounts in rapidly growing cells. During polyamine synthesis L-methionine is consumed through the utilization of S-adenosyl-L-methionine (SAM), in a reaction that releases S-methyl-5'-thioadenosine (MTA) (see the pathway spermidine biosynthesis I for an example). MTA is a strong inhibitor of polyamine biosynthesis and transmethylation reactions, and its concentration is tightly regulated. This control is achieved through the methionine salvage I (bacteria and plants) pathway, where MTA is recycled through a series of reactions that convert its 5-methylthio-D-ribose moiety to L-methionine. About This Pathway The methionine salvage pathway is found in a wide variety of organisms, including bacteria, protozoa, plants and mammals. It has been partially characterized for a number of organisms, including rat [PMID 7852397, 7068632, 7007366], plants, yeast [PMID 3906034], bacteria and protozal parasites [PMID 8585735, 11443076]. The best characterized pathway is from the Gram-negative bacterium Klebsiella pneumoniae [PMID 8694776, 11371200, 9880484, 7852397, 8227039]. However, the initial steps of the methionine salvage pathway, between S-methyl-5'-thioadenosine (MTA) and 5-methylthioribulose-1-phosphate (MTRP), are different between microorganisms (such as the bacteria Klebsiella pneumoniae [PMID 8694776] and Bacillus subtilis [PMID 12022921]), protozoa (such as Giardia intestinalis and Plasmodium falciparum [PMID 2854458]) and mammalian cells. This pathway shows the methionine salvage pathway utilized by most bacteria. In all cases, MTRP is subsequently recycled to L-methionine by the same route. This metabolic differences in the first step of the pathway are being exploited for developing new drugs targeted against pathogenic microorganisms that utilize the MTA nucleosidase-MTR kinase pathway [PMID 2854458, 2153115, 1929327]. MTRP is coverted to 5-(methylthio)-2,3-dioxopentyl phosphate by the extraction of a water molecule, and the later is converted to 1,2-dihydroxy-5-(methylthio)pent-1-en-3-one by the enzyme 2,3-diketo-5-methylthiopentyl-1-phosphate enolase, which at least in some strains, such as Bacillus subtilis, is a member of the RubisCO protein family [PMID 17352497]. 1,2-dihydroxy-5-(methylthio)pent-1-en-3-one can be oxidized to 2-oxo-4-methylthiobutanoate (KMTB) non-enzymatically in the presence of air [PMID 7852397]. However, in the cell this reaction is catalyzed by the enzyme acireductone dioxygenase [Ni(II)-requiring] [PMID 11371200, 9880484]. It is yet unknown whether the non-enzymatic reaction occurs in vivo [PMID 7852397]. 1,2-dihydroxy-5-(methylthio)pent-1-en-3-one can also be oxidized to formate and 3-S-methylmercaptopropionate, which is a shunt of the methionine salvage pathway (see methylthiopropionate biosynthesis) [PMID 11371200, 9880484, 7852397]. Interestingly, the two reactions are catalyzed by enzymes that share a common polypeptide sequence and differ only in the metal ion present. The Fe-ARD enzyme catalyzes the conversion to 2-oxo-4-methylthiobutanoate, while the Ni-ARD enzyme produces 3-S-methylmercaptopropionate [PMID 12022880]. The purpose of this off-pathway reaction is yet unknown; it may, however, provide a mechanism for regulating L-methionine levels in vivo [PMID 11371200]. This Pathway in Plants: In plants, this methionine recycling pathway is known as the MTA or Yang Cycle. While studying the production of ethylene in apple fruit tissue, Baur and Yang noted that, although methionine was in quantities sufficient for the production of ethylene only for a few hours, ethylene was being produced for months. Since no volatile sulfur was detected, it was postulated that it was recycled to replenish the methionine pool. It was later shown that the methylthio group of MTA was recycled to methionine via 5'-methylthioribose (MTR) and 5'-methylthioribose-1-phosphate (MTR-1-P). It was initially thought that this methylthio group was transferred to a four carbon acceptor molecule such as homoserine to regenerate methionine. Later studies however showed that in plants, like in yeast cells, rat liver and bacterial extracts, the ribose moiety of MTA was also incorporated into the 2-aminobutyrate moiety of methionine. In animals, MTA is also recycled to methionine but not through the production of MTR. Instead, MTA is phosphorolytically cleaved by MTA phosphorylase (EC 2.4.2.28) to yield MTR-1-P. Although the participation of α-keto-γ-methylthiobutyric acid (KMB) as an intermediate in the Yang Cycle has been demonstrated in avocado extracts, little is known of the exact nature of the intermediates involved in the rest of the cycle. Key Notes on the plant Enzymes: Few enzymes have been characterized in plants for this pathway, and even fewer have been characterized with nucleic and/or protein sequences. The section of the pathway from SAM to MTR is fairly well characterized with enzymes purified from several species: methionine-adenosyltransferases (SAM), ACC synthases, MTA nucleosidases and MTR kinases. The latter part of the pathway, leading to the formation of KMB, has proven elusive. The conversion of KMB to methionine appears to occur rapidly as KMB does not seem to accumulate in plants. Recently, an enzyme from rice catalyzing the Fe2+-acireductone dioxygenase step (EC 1.13.11.54) has been isolated. This enzyme appears to have a preference for Fe2+ rather than Ni2+ suggesting the enzyme might be involved mostly in the methionine salvage I (bacteria and plants) rather than the shunt pathway producing the cytotoxic compound 3-S-methylthiopropionate (methylthiopropionate biosynthesis) [PMID 16297065]. Review: [PMID 19946895]
